A KEGG organism pathway
Organism: Ferroglobus placidus (Prokaryotes > Archaea > Methanobacteriota > Ferroglobus)
Projected from a reference pathway through KEGG orthologs, so not all of it need apply to this organism.

## Reaction sequence 1 (genes listed for only part of it)
(1) Chorismate => 3-[(1-Carboxyvinyl)oxy]benzoate. Chorismate <=> 3-[(1-Carboxyvinyl)oxy]benzoate + H2O (R10666, EC 4.2.1.151). Catalysed by chorismate dehydratase: Ferp_1893.
(2) 3-[(1-Carboxyvinyl)oxy]benzoate => 6-Amino-6-deoxyfutalosine. S-Adenosyl-L-methionine + 3-[(1-Carboxyvinyl)oxy]benzoate + H2O <=> 6-Amino-6-deoxyfutalosine + L-Methionine + HCO3- (R10667, EC 2.5.1.120). Catalysed by aminodeoxyfutalosine synthase: Ferp_1892.
(3) 6-Amino-6-deoxyfutalosine => Dehypoxanthine futalosine. Reaction R10668. No gene is listed for this step.
(4) Dehypoxanthine futalosine => Cyclic dehypoxanthine futalosine. Dehypoxanthine futalosine + S-Adenosyl-L-methionine <=> Cyclic dehypoxanthine futalosine + 5'-Deoxyadenosine + L-Methionine (R08588, EC 1.21.98.1). Catalysed by cyclic dehypoxanthinyl futalosine synthase: Ferp_1894.
(5) Cyclic dehypoxanthine futalosine => 1,4-Dihydroxy-6-naphthoate. Cyclic dehypoxanthine futalosine <=> 1,4-Dihydroxy-6-naphthoate + Glycerone (R08589, EC 4.1.99.29). Catalysed by 5,8-dihydroxy-2-naphthoate synthase: Ferp_2294.

## Further reactions
  4-Hydroxybenzoate + all-trans-Polyprenyl diphosphate => 4-Hydroxy-3-polyprenylbenzoate. all-trans-Polyprenyl diphosphate + 4-Hydroxybenzoate <=> 4-Hydroxy-3-polyprenylbenzoate + Diphosphate (R05000, EC 2.5.1.39). Catalysed by 4-hydroxybenzoate polyprenyltransferase: Ferp_1933.
  4-Hydroxy-3-polyprenylbenzoate => 2-Polyprenylphenol. 2-Polyprenylphenol + CO2 <=> 4-Hydroxy-3-polyprenylbenzoate (R04985, EC 4.1.1.98). Catalysed by 4-hydroxy-3-polyprenylbenzoate decarboxylase: Ferp_1630; flavin prenyltransferase: Ferp_0092.
  Phylloquinone => Phylloquinol. Phylloquinone + NADH + H+ <=> Phylloquinol + NAD+ (R03816, EC 1.6.5.2). Catalysed by NAD(P)H dehydrogenase (quinone): Ferp_1412.
  Menaquinone => Menaquinol. Menaquinone + H+ + NADH <=> Menaquinol + NAD+ (R02964, EC 1.6.5.2). Catalysed by NAD(P)H dehydrogenase (quinone): Ferp_1412.

## Compounds on the reference map, across all species
L-Tyrosine; 4-Hydroxybenzoate; p-Coumaroyl-CoA; Chorismate; Geranyl diphosphate; Geranylgeranyl diphosphate; Ubiquinol; trans-Cinnamate; Homogentisate; 4-Coumarate; Menaquinone; Isochorismate; 3-(4-Hydroxyphenyl)pyruvate; Phylloquinone; alpha-Tocopherol; gamma-Tocopherol; 2-Succinylbenzoate; 4-Hydroxybenzoyl-CoA; 2-Succinylbenzoyl-CoA; Phylloquinol; 1,4-Dihydroxy-2-naphthoate; (R)-3-(4-Hydroxyphenyl)lactate; 4-(beta-D-Glucosyloxy)benzoate; all-trans-Nonaprenyl diphosphate; Phytyl diphosphate; 2-Polyprenylphenol; (1R,6R)-6-Hydroxy-2-succinylcyclohexa-2,4-diene-1-carboxylate; Menaquinol; all-trans-Polyprenyl diphosphate; 4-Hydroxy-3-polyprenylbenzoate; Vitamin K1 epoxide; Spirodilactone; Geranylhydroquinone; 2-Phytyl-1,4-naphthoquinone; delta-Tocopherol; beta-Tocopherol; alpha-Tocotrienol; beta-Tocotrienol; gamma-Tocotrienol; delta-Tocotrienol; 1,4-Dihydroxy-2-naphthoyl-CoA; 2-Methyl-6-phytylquinol; 2,3-Dimethyl-5-phytylquinol; 2-Succinyl-5-enolpyruvyl-6-hydroxy-3-cyclohexene-1-carboxylate; Plastoquinol-9; Futalosine; Dehypoxanthine futalosine; Cyclic dehypoxanthine futalosine; 1,4-Dihydroxy-6-naphthoate; Shikonin; 2-Polyprenyl-6-hydroxyphenol; 2-Polyprenyl-6-methoxyphenol; 3,4-Dihydroxy-5-polyprenylbenzoate; 3-Methoxy-4-hydroxy-5-polyprenylbenzoate; 2-Methyl-6-solanyl-1,4-benzoquinol; Geranyl-hydroxybenzoate; 3''-Hydroxy-geranylhydroquinone; Deoxyshikonin; Dihydroechinofuran; Dihydroshikonofuran; Demethylmenaquinol; 2-Methoxy-6-all-trans-polyprenyl-1,4-benzoquinol; 5-Methoxy-2-methyl-3-(all-trans-polyprenyl)benzene-1,4-diol; 2,3-Epoxymenaquinone; 6-Geranylgeranyl-2-methylbenzene-1,4-diol; 6-Geranylgeranyl-2,3-dimethylbenzene-1,4-diol; 3-[(1-Carboxyvinyl)oxy]benzoate; 6-Amino-6-deoxyfutalosine; Demethylphylloquinol; 3-Demethylubiquinol; 2-Carboxy-1,4-naphthoquinone

This pathway is Ubiquinone and other terpenoid-quinone biosynthesis - Ferroglobus placidus.
KEGG pathway fpl00130
Class: Metabolism > Metabolism of cofactors and vitamins

Ubiquinone (UQ), also called coenzyme Q, and plastoquinone (PQ) are electron carriers in oxidative phosphorylation and photosynthesis, respectively. The quinoid nucleus of ubiquinone is derived from the shikimate pathway; 4-hydroxybenzoate is directly formed from chorismate in bacteria, while it can be formed from either chorismate or tyrosine in yeast. The following biosynthesis of terpenoid moiety involves reactions of prenylation, decarboxylation, and three hydroxylations alternating with three methylations. The order of these reactions are somewhat different between bacteria and yeast. Phylloquinone (vitamin K1), menaquinone (vitamin K2), and tocopherol (vitamin E) are fat-soluble vitamins. Phylloquinone is a compound present in all photosynthetic plants serving as a cofactor for photosystem I-mediated electron transport. Menaquinone is an obligatory component of the electron-transfer pathway in bacteria.

## Related pathways
  Oxidative phosphorylation; Phenylalanine, tyrosine and tryptophan biosynthesis; Terpenoid backbone biosynthesis
